# Galactose metabolism - Streptococcus hillyeri
KEGG pathway shil00052
Organism: Streptococcus hillyeri (Prokaryotes > Bacteria > Bacilli > Streptococcus)
Derived from the reference map by orthology, which does not show that the pathway is active here.
Only part of this genome's gene assignments is listed here.
Class: Metabolism > Carbohydrate metabolism

[Reactions]
- UDP-alpha-D-galactose <=> UDP-glucose. UDP-glucose <=> UDP-alpha-D-galactose (R00291, EC 5.1.3.2). Catalysed by UDP-glucose 4-epimerase: galE (AB6M99_01535).
- D-Tagatose 6-phosphate <=> D-Tagatose 1,6-bisphosphate. D-Tagatose 6-phosphate + ATP <=> D-Tagatose 1,6-bisphosphate + ADP (R03236, EC 2.7.1.11). Catalysed by 6-phosphofructokinase 1: pfkA (AB6M99_02540).
- D-Tagatose 1,6-bisphosphate <=> Glycerone phosphate + D-Glyceraldehyde 3-phosphate (R01069, EC 4.1.2.40). Catalysed by tagatose 1,6-diphosphate aldolase: lacD (AB6M99_04030).
- D-Tagatose 6-phosphate <=> D-Tagatose 1,6-bisphosphate. CTP + D-Tagatose 6-phosphate <=> CDP + D-Tagatose 1,6-bisphosphate (R03237, EC 2.7.1.11). Catalysed by 6-phosphofructokinase 1: pfkA.
- D-Tagatose 6-phosphate <=> D-Tagatose 1,6-bisphosphate. UTP + D-Tagatose 6-phosphate <=> UDP + D-Tagatose 1,6-bisphosphate (R03238, EC 2.7.1.11). Catalysed by 6-phosphofructokinase 1: pfkA.
- D-Tagatose 6-phosphate <=> D-Tagatose 1,6-bisphosphate. ITP + D-Tagatose 6-phosphate <=> IDP + D-Tagatose 1,6-bisphosphate (R03239, EC 2.7.1.11). Catalysed by 6-phosphofructokinase 1: pfkA.
- alpha-D-Glucose <=> alpha-D-Glucose 6-phosphate. ATP + alpha-D-Glucose <=> ADP + alpha-D-Glucose 6-phosphate (R01786, EC 2.7.1.2). Catalysed by glucokinase: AB6M99_06835.
- D-Galactose 6-phosphate <=> D-Tagatose 6-phosphate (R03240, EC 5.3.1.26). Catalysed by galactose-6-phosphate isomerase: lacB (AB6M99_04020).
- D-Glucose 1-phosphate <=> UDP-glucose. UTP + D-Glucose 1-phosphate <=> Diphosphate + UDP-glucose (R00289, EC 2.7.7.9). Catalysed by UTP--glucose-1-phosphate uridylyltransferase: galU (AB6M99_09485).

[Modules complete in this genome]
- UDP-Galf biosynthesis, UDP-Glc => UDP-Galf (M01004)
